Protein sumoylation in Aspergillus flavus NRRL3357

Class: Protein modification. Proteins placed by automatic annotation (unreviewed entries).

Other members. Genes: F9C07_2163969 (A0A7U2MIF0), F9C07_4387 (A0A7U2QWG0)
